Organism: Mus musculus (translated from human by orthology)

Regulation collected from pathway and interaction resources:
- E2f4 (Transcription factor E2F4) regulates transcription of [this gene product] [HTRIdb; PMID 17531812]

Target: Otop1
Identifier: Q80VM9
Protein name: Proton channel OTOP1